L484_021308 targets
Morus notabilis, PlantRegMap

Method: promoter motif matches that lie in conserved elements or pass the FunTFBS conservation filter

Targets with a functional binding site (FunTFBS) (422):
Early, hypothetical, L484_000749, L484_000819, L484_000843, L484_000895, L484_001042, L484_001196, L484_001310, L484_001327, L484_001356, L484_001403, L484_001553, L484_001563, L484_001659, L484_001851, L484_001941, L484_001974, L484_001976, L484_001997, L484_002063, L484_002068, L484_002233, L484_002390, L484_002401,
L484_002521, L484_002606, L484_002692, L484_002734, L484_002883, L484_002891, L484_002896, L484_002917, L484_002936, L484_002982, L484_003159, L484_003195, L484_003319, L484_003345, L484_003409, L484_003520, L484_003527, L484_003552, L484_003830, L484_003929, L484_003967, L484_003974, L484_003984, L484_004030, L484_004179,
L484_004373, L484_004441, L484_004459, L484_004531, L484_004616, L484_004684, L484_004815, L484_004857, L484_004965, L484_005190, L484_005271, L484_005428, L484_005553, L484_005554, L484_005849, L484_006037, L484_006143, L484_006163, L484_006185, L484_006216, L484_006227, L484_006303, L484_006351, L484_006405, L484_006491,
L484_006511, L484_006585, L484_006703, L484_006948, L484_007002, L484_007192, L484_007193, L484_007200, L484_007296, L484_007310, L484_007368, L484_007442, L484_007456, L484_007535, L484_007562, L484_007581, L484_007624, L484_007794, L484_007806, L484_007878, L484_007889, L484_007973, L484_008109, L484_008197, L484_008207,
L484_008236, L484_008252, L484_008310, L484_008315, L484_008317, L484_008323, L484_008331, L484_008466, L484_008514, L484_008546, L484_008689, L484_008769, L484_008854, L484_008880, L484_008961, L484_009193, L484_009349, L484_009397, L484_009514, L484_009609, L484_009734, L484_009778, L484_009909, L484_009918, L484_009998,
L484_010120, L484_010142, L484_010143, L484_010171, L484_010203, L484_010255, L484_010299, L484_010347, L484_010380, L484_010418, L484_010542, L484_010629, L484_010632, L484_010730, L484_010731, L484_010800, L484_010823, L484_010931, L484_010958, L484_010988, L484_011016, L484_011091, L484_011136, L484_011278, L484_011299,
L484_011336, L484_011341, L484_011448, L484_011474, L484_011482, L484_011568, L484_011591, L484_011851, L484_011920, L484_012034, L484_012035, L484_012097, L484_012152, L484_012285, L484_012348, L484_012355, L484_012399, L484_012508, L484_012565, L484_012613, L484_012766, L484_012960, L484_012995, L484_013003, L484_013061,
L484_013103, L484_013233, L484_013285, L484_013392, L484_013414, L484_013492, L484_013495, L484_013586, L484_013726, L484_013742, L484_013791, L484_013878, L484_013904, L484_013919, L484_013974, L484_014079, L484_014084, L484_014174, L484_014180, L484_014263, L484_014277, L484_014309, L484_014343, L484_014350, L484_014391,
L484_014434, L484_014498, L484_014532, L484_014589, L484_014590, L484_014733, L484_014762, L484_015053, L484_015062, L484_015117, L484_015161, L484_015249, L484_015268, L484_015357, L484_015409, L484_015527, L484_015563, L484_015771, L484_015783, L484_015805, L484_015815, L484_015823, L484_015830, L484_015835, L484_015879,
L484_015916, L484_015917, L484_015920, L484_015940, L484_015944, L484_016092, L484_016109, L484_016144, L484_016191, L484_016257, L484_016325, L484_016402, L484_016447, L484_016595, L484_016646, L484_016647, L484_016656, L484_016681, L484_016724, L484_016749, L484_016752, L484_016834, L484_016911, L484_017080, L484_017091,
L484_017146, L484_017178, L484_017187, L484_017265, L484_017294, L484_017297, L484_017348, L484_017357, L484_017441, L484_017466, L484_017516, L484_017531, L484_017553, L484_017581, L484_017596, L484_017649, L484_017740, L484_017755, L484_017815, L484_017837, L484_018154, L484_018196, L484_018220, L484_018262, L484_018272,
L484_018282, L484_018439, L484_018463, L484_018504, L484_018800, L484_018842, L484_018988, L484_019025, L484_019029, L484_019037, L484_019159, L484_019334, L484_019404, L484_019424, L484_019467, L484_019606, L484_019614, L484_019642, L484_019643, L484_019644, L484_019764, L484_019765, L484_019796, L484_019798, L484_019804,
L484_019888, L484_019901, L484_019922, L484_019937, L484_019996, L484_020009, L484_020055, L484_020114, L484_020141, L484_020377, L484_020477, L484_020528, L484_020760, L484_020836, L484_020884, L484_020890, L484_021119, L484_021120, L484_021414, L484_021556, L484_021563, L484_021595, L484_021597, L484_021622, L484_021645,
L484_021768, L484_021772, L484_021963, L484_022032, L484_022065, L484_022111, L484_022132, L484_022185, L484_022272, L484_022423, L484_022750, L484_022881, L484_022936, L484_023025, L484_023034, L484_023072, L484_023141, L484_023143, L484_023372, L484_023456, L484_023564, L484_023711, L484_023745, L484_023939, L484_024010,
L484_024054, L484_024117, L484_024260, L484_024270, L484_024275, L484_024302, L484_024450, L484_024507, L484_024534, L484_024535, L484_024586, L484_024591, L484_024598, L484_024607, L484_024702, L484_024805, L484_024820, L484_024884, L484_024898, L484_024925, L484_024983, L484_025128, L484_025319, L484_025341, L484_025367,
L484_025418, L484_025456, L484_025567, L484_025643, L484_025724, L484_025778, L484_025803, L484_025895, L484_026043, L484_026120, L484_026207, L484_026269, L484_026270, L484_026381, L484_026400, L484_026461, L484_026463, L484_026516, L484_026517, L484_026653, L484_026703, L484_026785, L484_027004, L484_027012, L484_027086,
L484_027152, L484_027167, L484_027327, L484_027386, L484_027416, L484_027529, L484_027613, L484_027697, L484_027715, L484_027735, L484_027750, L484_027781, L484_027789, L484_027803, L484_027809, L484_027830, L484_027845, L484_027888, L484_028000, MADS-box, Solute, UDP-glycosyltransferase

Targets with a motif in a conserved element (961):
L484_008819, L484_011986, L484_025218, L484_013129, L484_015699, L484_026875, L484_021588, L484_003229, L484_018637, L484_021213, L484_020277, L484_026228, L484_027701, L484_018108, L484_012179, L484_015107, L484_009873, L484_015990, L484_026099, L484_004893, L484_023715, L484_026249, L484_010617, L484_005915, L484_006774,
L484_014953, L484_017966, L484_020471, L484_005135, L484_016770, L484_004270, L484_019790, L484_006077, L484_014981, L484_004484, L484_027955, L484_020216, L484_016887, L484_003698, L484_017365, L484_024090, L484_022557, L484_024325, L484_023845, L484_009113, L484_023530, L484_001348, L484_007498, L484_006689, L484_021449,
L484_002613, L484_027229, L484_022623, L484_024080, L484_007054, L484_020179, L484_012993, L484_010878, L484_018014, L484_006637, L484_014014, L484_008237, L484_027847, L484_015524, L484_017336, L484_012655, L484_006322, L484_027573, L484_008938, L484_021766, L484_006537, L484_022090, L484_026193, L484_013056, L484_008663,
L484_009061, L484_002186, L484_022917, L484_010972, L484_010741, L484_027675, L484_009323, L484_009243, L484_022168, L484_024362, L484_014488, L484_007118, L484_016487, L484_024794, L484_004449, L484_020560, L484_013075, L484_022804, L484_017900, Putative, L484_024089, L484_026701, L484_016389, L484_019706, L484_008384,
L484_005240, L484_003735, L484_018304, L484_016847, L484_026185, L484_007124, L484_026418, L484_007405, L484_009385, L484_008069, L484_014204, L484_019687, L484_004311, L484_027371, L484_017812, L484_023363, L484_017876, L484_014270, L484_013689, L484_025971, L484_014934, L484_024848, L484_014331, L484_026458, L484_004168,
L484_008457, L484_002854, L484_007778, L484_001516, L484_013401, L484_025009, L484_004495, L484_008699, L484_016438, L484_022651, L484_008831, L484_025646, L484_018208, L484_015089, L484_003965, L484_012690, L484_024382, L484_015873, L484_009249, L484_001250, L484_012530, L484_019483, L484_013258, L484_015408, L484_028073,
L484_016335, L484_013505, L484_021795, L484_021129, L484_001665, L484_017725, L484_007381, L484_018697, L484_023196, L484_010841, L484_026589, L484_010389, L484_005322, L484_014317, L484_007477, L484_020634, L484_017028, L484_011406, L484_025401, L484_004814, L484_014344, L484_012837, L484_024723, L484_020769, L484_009375,
L484_026762, L484_023337, L484_023360, L484_004826, L484_013850, L484_011998, L484_014239, L484_005262, L484_002533, L484_008910, L484_015020, L484_010241, L484_007378, L484_011908, L484_013281, L484_004689, L484_025845, L484_005492, L484_027737, L484_008135, L484_007599, L484_017356, L484_000992, L484_014944, L484_014124,
L484_020002, L484_027841, L484_013893, L484_023493, L484_012119, L484_000760, L484_013303, L484_001693, L484_026725, L484_015578, L484_008506, L484_013148, L484_002503, L484_005941, L484_012116, L484_027616, L484_018832, L484_016042, L484_008234, L484_016715, L484_027599, L484_010569, L484_020402, L484_014904, L484_005785,
L484_008864, L484_017616, L484_028002, L484_022198, L484_014099, L484_008653, L484_019079, L484_022575, L484_007788, L484_010570, L484_006531, L484_008828, L484_020870, L484_005752, L484_011736, L484_006764, L484_004754, L484_014958, L484_015118, L484_012771, L484_005673, L484_010922, L484_025152, L484_001264, L484_018465,
L484_022677, L484_014113, L484_008772, L484_008354, L484_004364, L484_013010, L484_012066, L484_025612, L484_019011, L484_016657, L484_013127, L484_014401, L484_017874, L484_014374, L484_007063, L484_007920, L484_015352, L484_024596, L484_013843, L484_027524, L484_026941, L484_018331, L484_019591, L484_004931, L484_021236,
L484_022906, L484_020191, L484_004937, L484_025179, L484_020561, L484_013036, L484_004985, L484_009086, L484_022191, L484_004563, L484_017733, L484_015128, L484_007520, L484_006993, L484_017333, Floral, L484_020130, L484_012804, L484_008624, L484_015994, L484_007826, L484_011361, L484_007657, L484_006415, L484_014457,
L484_022494, L484_024290, L484_001418, L484_005386, L484_018063, L484_015946, L484_004887, L484_012463, L484_014280, L484_021412, L484_013872, L484_017849, L484_022331, L484_005429, L484_002869, L484_000934, L484_023925, L484_007676, L484_006532, L484_014684, L484_015350, L484_022840, L484_015757, L484_021925, L484_002332,
L484_013158, L484_017878, L484_001770, L484_015298, L484_021480, L484_005330, L484_027688, L484_009670, L484_012772, L484_022075, L484_023490, L484_003356, L484_024830, L484_002351, L484_003652, L484_010825, L484_020837, L484_025702, L484_002535, L484_015453, L484_027003, L484_024213, L484_003941, L484_024731, L484_020029,
L484_015947, L484_014422, L484_004059, L484_025801, L484_003992, L484_022779, L484_008495, L484_003385, L484_002309, L484_022728, L484_026500, L484_017394, L484_023131, L484_012615, L484_025355, L484_020947, L484_019863, L484_016090, L484_007643, L484_012574, L484_027452, L484_011845, L484_017615, L484_005370, L484_022128,
L484_021818, L484_007517, L484_013649, L484_004697, L484_017723, L484_000993, L484_003700, L484_014459, L484_011957, L484_008945, L484_009103, L484_014055, L484_015202, L484_007628, L484_001690, L484_019754, L484_013067, L484_017703, L484_025200, L484_013338, L484_005541, L484_004456, L484_008676, L484_020532, L484_007675,
L484_027106, L484_027253, L484_006658, L484_021742, L484_000707, L484_015155, L484_006569, L484_026230, L484_008434, L484_001095, L484_020636, L484_027490, L484_010872, L484_015068, L484_012894, L484_026028, L484_012808, L484_005124, L484_004199, L484_001519, L484_020820, L484_024096, L484_001629, L484_012065, L484_005671,
L484_022150, L484_011795, L484_011400, L484_012111, L484_022699, L484_001200, L484_011656, L484_015809, L484_018502, L484_002010, L484_012732, L484_024081, L484_020860, L484_020102, L484_011558, L484_004828, L484_026138, L484_005664, L484_016719, L484_017778, L484_008419, L484_019073, L484_022582, L484_024748, L484_026380,
L484_012462, L484_026889, L484_003443, L484_006830, L484_025996, L484_012763, L484_002013, L484_012823, L484_016591, L484_024060, L484_018094, L484_026988, L484_002062, L484_022894, L484_014894, L484_009984, L484_014882, L484_005029, L484_027686, L484_007325, L484_016044, L484_025148, L484_021621, L484_010270, L484_026216,
L484_009777, L484_006446, L484_018377, L484_004454, L484_019622, L484_011207, L484_002472, L484_003454, L484_006478, L484_016315, L484_014241, L484_004600, L484_002015, L484_023595, L484_020511, L484_010448, L484_027837, L484_017742, L484_013215, L484_018821, L484_025311, L484_022580, L484_008020, L484_019806, L484_012079,
L484_010025, L484_010106, L484_015387, L484_016164, L484_001481, L484_010000, L484_013633, L484_027702, L484_020521, L484_011550, L484_011964, L484_012238, L484_026419, L484_018581, L484_003089, L484_004833, L484_002084, L484_001482, L484_017663, L484_027233, L484_020572, L484_004193, L484_012343, L484_011854, L484_006875,
L484_002423, L484_023638, L484_024541, L484_010454, L484_017671, L484_013507, L484_006587, L484_018133, L484_000949, L484_006205, L484_019191, L484_024399, L484_003849, L484_012366, L484_024724, L484_014400, L484_005535, L484_026620, L484_022049, L484_008107, L484_021308, L484_018202, L484_002738, L484_005598, L484_012189,
L484_015965, L484_013429, L484_003215, L484_026493, L484_007733, Serine, L484_002249, L484_024711, L484_024659, L484_006544, L484_027029, L484_027270, L484_016331, L484_007728, L484_013329, L484_016779, L484_010969, L484_022918, L484_015513, L484_004483, L484_003569, L484_024778, L484_006046, L484_018574, L484_004998,
L484_018942, L484_004249, L484_001918, L484_023449, L484_013137, L484_022223, L484_005123, L484_019505, L484_025923, L484_025046, L484_023450, L484_004811, L484_025532, L484_023220, L484_017784, L484_010370, L484_016519, L484_013794, L484_008500, L484_005668, L484_009574, L484_003476, L484_005306, L484_023667, L484_008369,
L484_011901, L484_020178, L484_006057, L484_000979, L484_012261, L484_012225, L484_005111, L484_012149, L484_025277, L484_017395, L484_008666, L484_024576, L484_011263, L484_021519, L484_007538, L484_022084, L484_006427, L484_013497, L484_016971, L484_012042, L484_026208, L484_015348, L484_008168, L484_001868, L484_014444,
L484_018462, L484_016038, L484_014593, L484_014675, L484_014637, L484_016937, L484_008484, L484_026363, L484_011362, L484_022462, L484_025208, L484_009361, L484_007979, L484_002803, L484_001652, L484_015777, L484_022576, L484_012000, L484_026914, L484_019036, L484_009675, L484_003012, L484_019358, L484_020408, L484_018353,
L484_004597, L484_012410, L484_003850, L484_012310, L484_012576, L484_008161, L484_025636, L484_006190, L484_012124, L484_006040, L484_008469, L484_015358, L484_021467, L484_020289, L484_009288, L484_023017, L484_019442, L484_007825, L484_019077, L484_026684, L484_014089, L484_015051, L484_003061, L484_005774, L484_019976,
L484_025405, L484_021707, L484_011316, L484_021899, L484_009455, L484_000759, L484_018668, L484_023051, L484_016888, L484_026576, L484_027716, L484_006825, L484_001914, L484_015302, L484_021388, L484_010855, L484_005058, L484_022920, L484_025618, L484_025116, L484_026744, L484_003722, L484_025490, L484_023324, L484_012887,
L484_025404, L484_012941, L484_010470, L484_009294, L484_014489, L484_022450, L484_024455, L484_025615, L484_012251, L484_022439, L484_015035, L484_026307, L484_004090, L484_015973, L484_020735, L484_012480, L484_026898, L484_015694, L484_021440, L484_004995, L484_007394, L484_017015, L484_022263, L484_007111, L484_000961,
L484_012358, L484_020018, L484_018676, L484_025862, L484_012157, L484_007958, L484_024043, L484_002285, L484_014838, L484_005519, L484_018652, L484_000858, L484_012367, L484_011234, L484_020741, L484_022330, L484_001969, L484_012581, L484_024561, L484_005010, L484_024909, L484_025327, L484_024072, L484_019414, L484_006435,
L484_001430, L484_019613, L484_023248, L484_019549, L484_026829, L484_014200, L484_021419, L484_023552, L484_011704, L484_025691, L484_012775, L484_020883, L484_020302, L484_003067, L484_008824, L484_010750, L484_009573, L484_000785, L484_002778, L484_013824, L484_023225, L484_006736, L484_015708, L484_014078, L484_016835,
L484_020537, L484_007018, L484_004586, Superoxide, L484_006091, L484_025580, L484_005026, L484_023497, L484_025105, L484_020143, L484_016049, L484_023452, L484_008750, L484_017728, L484_014772, L484_023629, L484_021470, L484_017816, L484_000699, L484_020795, L484_027305, L484_012742, L484_023576, L484_023542, L484_005241,
L484_016711, L484_020724, L484_025298, L484_014205, L484_020476, L484_003759, L484_025248, L484_016918, L484_006416, L484_015119, L484_000940, L484_003438, L484_015643, L484_004410, L484_027538, L484_024676, L484_007088, L484_022051, L484_019291, L484_019948, L484_014282, L484_024012, L484_014568, L484_017477, L484_021310,
L484_014194, L484_017871, L484_023537, L484_005332, L484_012601, HIPL1, L484_022859, L484_003921, L484_025446, L484_026827, L484_009499, L484_011075, L484_010834, L484_008011, L484_003960, L484_001243, L484_020268, L484_021565, L484_001412, L484_018275, L484_008838, L484_022352, L484_013825, L484_025932, L484_025715,
L484_007401, L484_025225, L484_011765, L484_027585, L484_025013, L484_010607, L484_011688, L484_004519, L484_011879, L484_004716, L484_016712, L484_002532, L484_009317, L484_005978, L484_016295, L484_025161, L484_005506, L484_004407, L484_024079, L484_024305, L484_013164, L484_024722, L484_008145, L484_022136, L484_011849,
L484_006006, L484_012864, L484_007964, L484_020003, L484_023858, L484_023915, L484_013950, L484_008447, L484_012716, L484_002287, L484_013769, L484_026091, L484_021736, L484_007864, L484_013404, L484_013855, L484_003113, L484_003601, L484_009962, L484_006272, L484_014591, L484_005423, L484_023560, L484_021507, L484_027877,
L484_026657, L484_011424, L484_014101, L484_020163, L484_018625, F-box-like/WD, L484_001780, L484_006553, L484_001561, L484_026282, L484_026215, L484_008392, L484_018001, L484_018100, L484_021640, L484_027002, L484_026932, L484_017590, L484_023587, L484_020303, L484_003935, L484_016693, L484_017664, L484_017113, L484_019984,
L484_012577, L484_018373, L484_003280, L484_013792, L484_018594, L484_005757, L484_006161, L484_019666, L484_018307, L484_003386, L484_027037, L484_027820, L484_002517, L484_010801, L484_003258, L484_017979, L484_003349, L484_009539, Protein, L484_011259, L484_026690, L484_004599, L484_010013, L484_003907, L484_007195,
L484_018586, L484_019065, L484_009763, L484_017673, L484_005857, L484_025796, L484_016913, L484_015219, L484_004294, L484_026224, L484_015591
